Lysine biosynthesis in Halosegnis sp. DT85

Genome GCF_029338355.1 (Euryarchaeota); 8 of 12 orthologous groups present.

- MetL1, Aspartate kinase (COG0527; EC 2.7.2.4): P2T37_RS07405 (WP_276233274.1, 395 aa)
- Asd, Aspartate-semialdehyde dehydrogenase (COG0136; EC 1.2.1.11): P2T37_RS01240 (WP_276234919.1, 343 aa)
- DapA, 4-hydroxy-tetrahydrodipicolinate synthase (COG0329; EC 4.3.3.7): P2T37_RS08960 (WP_276233569.1, 284 aa), P2T37_RS10150 (WP_276233811.1, 300 aa)
- DapB, 4-hydroxy-tetrahydrodipicolinate reductase (COG0289; EC 1.17.1.8): P2T37_RS10155 (WP_276233812.1, 242 aa)
- DapD, Tetrahydrodipicolinate N-succinyltransferase (COG2171; EC 2.3.1.117): P2T37_RS10160 (WP_276233813.1, 272 aa)
- AbgB, N-acetyldiaminopimelate deacetylase (COG1473; EC 3.5.1.47): P2T37_RS10435 (WP_276233870.1, 421 aa)
- LysA, Diaminopimelate decarboxylase (COG0019; EC 4.1.1.20): P2T37_RS10165 (WP_276233814.1, 412 aa)
- LysX, LysW-2-aminoadipate ligase (COG0189; EC 6.3.2.43): P2T37_RS05925 (WP_276235875.1, 289 aa), P2T37_RS07840 (WP_276233354.1, 287 aa), P2T37_RS13795 (WP_276234539.1, 448 aa)
Not found in this genome: DapF (COG0253), ARO8 (COG1167), Lys2b (COG3320), Saccharopine reductase (COG1748)
